Malonyl-CoA biosynthesis in Bradyrhizobium retamae

Class: Lipid metabolism. Proteins placed by automatic annotation (unreviewed entries).

Sub-pathway: malonyl-CoA from acetyl-CoA
Step 1 of 1: biotin carboxylase (EC 6.3.4.14). Genes: CQ13_29165 (A0A0R3MQS6)
  N(6)-biotinyl-L-lysyl-[protein] + hydrogencarbonate + ATP = N(6)-carboxybiotinyl-L-lysyl-[protein] + ADP + phosphate + H(+) [RHEA:13501]
Step 1 of 1: acetyl-CoA carboxytransferase (EC 2.1.3.15). Genes: accD (CQ13_05650, A0A0R3MZT9), accA (CQ13_16790, A0A0R3NHU5)
  N(6)-carboxybiotinyl-L-lysyl-[protein] + acetyl-CoA = N(6)-biotinyl-L-lysyl-[protein] + malonyl-CoA [RHEA:54728]
